CNST
Organism: Homo sapiens
Evidence: text mining, prediction, high-throughput screens or automatic expansion of pathway diagrams; not curated as such by hand
Identifier: Q6PJW8
Protein name: Consortin

Text-mined or predicted regulation:
ESR1 (Estrogen receptor) regulates transcription of CNST [HTRIdb, PAZAR, DoRothEA confidence D; PMID 18414489]
FOXA1 (Hepatocyte nuclear factor 3-alpha) regulates transcription of CNST [ENCODE-distal, PAZAR, DoRothEA confidence D; PMID 21572391]
Transcription factors without a cited paper, each regulates transcription of CNST: CEBPA, CTCF, E2F4, EGR1, ETS1, FOS, SOX2, STAT1, TAL1, TFAP2C, ZNF263 [PAZAR, DoRothEA confidence D]; CEBPB, EP300, FOXA2, HDAC2, HNF4G, MAFK, SP1, TCF4 [ENCODE-distal]; CREB3, FOXK2, NR2C2, ZNF318 [ReMap, DoRothEA confidence D]; HNF4A [ENCODE-distal, PAZAR, DoRothEA confidence D]; MYC, NRF1, SIN3A, SP2 [ENCODE-proximal]